A KEGG organism pathway
Organism: Gloeophyllum trabeum (Eukaryotes > Fungi > Basidiomycetes > Agaricomycetes)
Projected from a reference pathway through KEGG orthologs, so not all of it need apply to this organism.

Genes
- GLOTRDRAFT_107533: hypothetical protein [K13095]
- GLOTRDRAFT_73916: RNA-binding domain-containing protein [K12836]
- GLOTRDRAFT_110820: hypothetical protein [K12837]
- GLOTRDRAFT_114051: P-loop containing nucleoside triphosphate hydrolase protein [K12811; EC 5.6.2.7]
- GLOTRDRAFT_109324: P-loop containing nucleoside triphosphate hydrolase protein [K12812; EC 5.6.2.7]
- GLOTRDRAFT_56935: P-loop containing nucleoside triphosphate hydrolase protein [K12858; EC 5.6.2.7]
- GLOTRDRAFT_63420: Sec63-domain-containing protein [K12854; EC 5.6.2.6]
- GLOTRDRAFT_112869: Calreticulin-domain-containing protein [K12852]
- GLOTRDRAFT_71596: hypothetical protein [K28512]
- GLOTRDRAFT_135091: hypothetical protein [K28450]
- GLOTRDRAFT_73005: DUF572-domain-containing protein [K28527]
- GLOTRDRAFT_69469: hypothetical protein [K12815; EC 5.6.2.6]
- GLOTRDRAFT_53785: WD40 repeat-like protein [K12816]
- GLOTRDRAFT_139607: Prp18-domain-containing protein [K12817]
- GLOTRDRAFT_137647: hypothetical protein [K12819]
- GLOTRDRAFT_124000: hypothetical protein [K12818; EC 5.6.2.6]
- GLOTRDRAFT_107280: P-loop containing nucleoside triphosphate hydrolase protein [K12820; EC 5.6.2.6]
- GLOTRDRAFT_111878: P-loop containing nucleoside triphosphate hydrolase protein [K12820; EC 5.6.2.6]
- GLOTRDRAFT_128356: Sm-like ribonucleo protein [K11086]
- GLOTRDRAFT_117569: Sm-like ribonucleo protein [K11087]
- GLOTRDRAFT_53411: Sm-like ribonucleo protein [K11096]
- GLOTRDRAFT_73894: Sm-like ribonucleo protein [K11088]
- GLOTRDRAFT_30477: Sm-like ribonucleo protein [K11097]
- GLOTRDRAFT_55656: small nuclear ribonucleo protein SmF [K11098]
- GLOTRDRAFT_136251: like-Sm ribonucleo protein [K11099]
- GLOTRDRAFT_62827: RNA-binding domain-containing protein [K11093]
- GLOTRDRAFT_113879: zf-U1-domain-containing protein [K11095]
- GLOTRDRAFT_105293: hypothetical protein [K12821]
- GLOTRDRAFT_139324: hypothetical protein [K12822]
- GLOTRDRAFT_100489: DEAD-domain-containing protein [K12823; EC 5.6.2.7]
- GLOTRDRAFT_16260: hypothetical protein [K11092]
- GLOTRDRAFT_54613: RNA-binding domain-containing protein [K11094]
- GLOTRDRAFT_67366: RNA-binding domain-containing protein [K11094]
- GLOTRDRAFT_114877: hypothetical protein [K12825]
- GLOTRDRAFT_68132: hypothetical protein [K12826]
- GLOTRDRAFT_90798: hypothetical protein [K12827]
- GLOTRDRAFT_138213: ARM repeat-containing protein [K12828]
- GLOTRDRAFT_35714: DUF382-domain-containing protein [K12829]
- GLOTRDRAFT_137408: hypothetical protein [K12830]
- GLOTRDRAFT_73205: hypothetical protein [K12831]
- GLOTRDRAFT_52339: splicing factor 3B, subunit 5 [K12832]
- GLOTRDRAFT_119371: RNA-binding domain-containing protein [K12833]
- GLOTRDRAFT_115784: PHF5-like protein [K12834]
- GLOTRDRAFT_113301: hypothetical protein [K12839]
- GLOTRDRAFT_114951: hypothetical protein [K12840]
- GLOTRDRAFT_127735: hypothetical protein [K12842]
- GLOTRDRAFT_28537: U6 snRNA-associated Sm-like protein LSm2 [K12621]
- GLOTRDRAFT_103146: Sm-like ribonucleo protein [K12622]
- GLOTRDRAFT_76543: Sm-like ribonucleo protein [K12623]
- GLOTRDRAFT_109035: Sm-like ribonucleo protein [K12624]
- GLOTRDRAFT_30030: Sm-like ribonucleo protein [K12625]
- GLOTRDRAFT_111016: U6 snRNA-associated Sm-like protein LSm7 [K12626]
- GLOTRDRAFT_140559: LSM-domain-containing protein [K12627]
- GLOTRDRAFT_78492: PRP3-domain-containing protein [K12843]
- GLOTRDRAFT_74935: WD40 repeat-like protein [K12662]
- GLOTRDRAFT_100792: hypothetical protein [K09567; EC 5.2.1.8]
- GLOTRDRAFT_33809: Nop domain-containing protein [K12844]
- GLOTRDRAFT_136808: ribonucleo protein-associated protein [K12845]
- GLOTRDRAFT_115025: hypothetical protein [K12855]
- GLOTRDRAFT_66207: PROCN-domain-containing protein [K12856]
- GLOTRDRAFT_135917: WD40 repeat-like protein [K12857]
- GLOTRDRAFT_45707: hypothetical protein [K12859]
- GLOTRDRAFT_120022: hypothetical protein [K12846]
- GLOTRDRAFT_67512: spindle pole body protein [K12847]
- GLOTRDRAFT_106644: hypothetical protein [K11984]
- GLOTRDRAFT_38769: hypothetical protein [K12848]
- GLOTRDRAFT_15980: hypothetical protein [K12849]
- GLOTRDRAFT_53796: WD40 repeat-like protein [K10599; EC 2.3.2.27]
- GLOTRDRAFT_57556: hypothetical protein [K12860]
- GLOTRDRAFT_69025: breast carcinoma amplified sequence 2 [K12861]
- GLOTRDRAFT_117190: WD40 repeat-like protein [K12862]
- GLOTRDRAFT_61430: Cwf15/Cwc15 cell cycle control protein [K12863]
- GLOTRDRAFT_32999: DUF1716-domain-containing protein [K12864]
- GLOTRDRAFT_57271: heat shock protein HSS1 [K03283]
- GLOTRDRAFT_72847: heat shock protein 70 [K03283]
- GLOTRDRAFT_114500: hypothetical protein [K06063]
- GLOTRDRAFT_104017: hypothetical protein [K12867]
- GLOTRDRAFT_107931: SYF2-domain-containing protein [K12868]
- GLOTRDRAFT_12627: hypothetical protein [K12869]
- GLOTRDRAFT_141304: Isy1-like splicing factor [K12870]
- GLOTRDRAFT_114422: hypothetical protein [K12733; EC 5.2.1.8]
- GLOTRDRAFT_56485: mRNA splicing factor [K12871]
- GLOTRDRAFT_36495: hypothetical protein [K12872]
- GLOTRDRAFT_33788: G10 protein [K12873]
- GLOTRDRAFT_64772: hypothetical protein [K13106]
- GLOTRDRAFT_34514: RNA-binding domain-containing protein [K13107]
- GLOTRDRAFT_17778: SMAD/FHA domain-containing protein [K13108]
- GLOTRDRAFT_54808: DEAD-domain-containing protein [K13025; EC 5.6.2.7]
- GLOTRDRAFT_60168: RNA-binding domain-containing protein [K12876]
- GLOTRDRAFT_45548: Mago nashi protein [K12877]
- GLOTRDRAFT_118437: hypothetical protein [K12878]
- GLOTRDRAFT_136479: hypothetical protein [K12879]
- GLOTRDRAFT_109561: WD40 repeat-like protein [K12880]
- GLOTRDRAFT_107741: hypothetical protein [K12881]
- GLOTRDRAFT_111092: hypothetical protein [K12881]
- GLOTRDRAFT_112251: RNA-binding domain-containing protein [K12881]
- GLOTRDRAFT_117602: hypothetical protein [K12881]
- GLOTRDRAFT_71322: hypothetical protein [K12882]
- GLOTRDRAFT_104101: hypothetical protein [K12883]
- GLOTRDRAFT_138639: hypothetical protein [K12891]
- GLOTRDRAFT_109943: hypothetical protein [K12893]
- GLOTRDRAFT_123936: RNA-binding domain-containing protein [K12897]
- GLOTRDRAFT_125994: RNA-binding domain-containing protein [K12897]

The pathway described above: Spliceosome - Gloeophyllum trabeum
KEGG pathway gtr03040
Class: Genetic Information Processing > Transcription
